Organism: Candidatus Francisella endociliophora. Proteins placed by automatic annotation (unreviewed entries).

Sub-pathway: L-isoleucine from 2-oxobutanoate
Step 4 of 4: branched-chain-amino-acid transaminase (EC 2.6.1.42). Genes: ilvE (LO80_06470, A0A097EQ22)
  L-valine + 2-oxoglutarate = 3-methyl-2-oxobutanoate + L-glutamate [RHEA:24813]
  L-leucine + 2-oxoglutarate = 4-methyl-2-oxopentanoate + L-glutamate [RHEA:18321]
  L-isoleucine + 2-oxoglutarate = (S)-3-methyl-2-oxopentanoate + L-glutamate [RHEA:24801]

Pathway: L-isoleucine biosynthesis (amino-acid biosynthesis) in Candidatus Francisella endociliophora.
